A KEGG organism pathway
Organism: Cucurbita moschata (crookneck pumpkin) (Eukaryotes > Plants > Eudicots > Cucumber family)
Derived from the reference map by orthology, which does not show that the pathway is active here.

## Genes
- 111449650: ATPase ASNA1 homolog 2 [K01551; EC 7.3.2.7, 7.3.-.-]
- 111460264: ATPase GET3-like [K01551; EC 7.3.2.7, 7.3.-.-]
- 111464388: ATPase GET3-like [K01551; EC 7.3.2.7, 7.3.-.-]
- 111457558: signal recognition particle subunit SRP19 [K03105]
- 111458544: signal recognition particle subunit SRP72 [K03108]
- 111441319: fused signal recognition particle receptor [K03110]
- 111439076: sec-independent protein translocase protein TatA [K03116]
- 111458314: sec-independent protein translocase protein TatC [K03118]
- 111437633: mitochondrial inner membrane protein OXA1-like isoform X1 [K03217]
- 111447271: mitochondrial inner membrane protein OXA1-like [K03217]
- 111452185: inner membrane protein PPF-1, chloroplastic [K03217]
- 111454637: ALBINO3-like protein 1, chloroplastic [K03217]
- 111462494: ALBINO3-like protein 1, chloroplastic isoform X1 [K03217]
- 111432170: protein transport protein Sec61 subunit beta-like [K09481]
- 111435693: luminal-binding protein 5 [K09490; EC 5.6.1.10]
- 111459257: luminal-binding protein [K09490; EC 5.6.1.10]
- 111430723: dnaJ protein ERDJ2A-like [K09540]
- 111449931: dnaJ protein ERDJ2A-like [K09540]
- 111433526: mitochondrial inner membrane protease subunit 1-like [K09647; EC 3.4.21.-]
- 111433527: mitochondrial inner membrane protease subunit 1-like isoform X1 [K09647; EC 3.4.21.-]
- 111437509: mitochondrial inner membrane protease subunit 1 [K09647; EC 3.4.21.-]
- 111452339: mitochondrial inner membrane protease subunit 2 [K09648; EC 3.4.21.-]
- 111433836: uncharacterized protein LOC111433836 [K12275]
- 111461561: uncharacterized protein LOC111461561 [K12275]
- 111458249: probable signal peptidase complex subunit 2 [K12947; EC 3.4.-.-]
- 111443394: small glutamine-rich tetratricopeptide repeat-containing protein 2-like [K16365]
- 111446452: small glutamine-rich tetratricopeptide repeat-containing protein 2 isoform X1 [K16365]
- 111431128: uncharacterized protein LOC111431128 [K22384]
- 111449636: uncharacterized protein LOC111449636 [K22384]
- 111464505: Golgi to ER traffic protein 4 homolog [K23387]
- 111443871: transmembrane protein 208 homolog [K27164]
- 111450556: transmembrane protein 208 homolog [K27164]

The pathway described above: Protein export - Cucurbita moschata (crookneck pumpkin)
KEGG pathway cmos03060
Class: Genetic Information Processing > Folding, sorting and degradation
